A KEGG organism pathway
Organism: Eubacterium eligens (Prokaryotes > Bacteria > Clostridia > Lachnospira)
The steps and any description are KEGG's general ones. This genome's genes are matched to them by orthology.

Reaction sequence 1 (genes listed for only part of it):
1) 5-Phospho-alpha-D-ribose 1-diphosphate <=> 1-(5-Phospho-D-ribosyl)-ATP. 1-(5-Phospho-D-ribosyl)-ATP + Diphosphate <=> ATP + 5-Phospho-alpha-D-ribose 1-diphosphate (R01071, EC 2.4.2.17). Catalysed by ATP phosphoribosyltransferase: EUBELI_01023; ATP phosphoribosyltransferase regulatory subunit: EUBELI_01024.
2) 1-(5-Phospho-D-ribosyl)-ATP => Phosphoribosyl-AMP. Reaction R04035. No gene is listed for this step.
3) Phosphoribosyl-AMP => 5-(5-Phospho-D-ribosylaminoformimino)-1-(5-phosphoribosyl)-imidazole-4-carboxamide. Reaction R04037. No gene is listed for this step.
4) 5-(5-Phospho-D-ribosylaminoformimino)-1-(5-phosphoribosyl)-imidazole-4-carboxamide <=> N-(5'-Phospho-D-1'-ribulosylformimino)-5-amino-1-(5''-phospho-D-ribosyl)-4-imidazolecarboxamide (R04640, EC 5.3.1.16). Catalysed by phosphoribosylformimino-5-aminoimidazole carboxamide ribotide isomerase: EUBELI_01020.
5) N-(5'-Phospho-D-1'-ribulosylformimino)-5-amino-1-(5''-phospho-D-ribosyl)-4-imidazolecarboxamide => D-erythro-1-(Imidazol-4-yl)glycerol 3-phosphate. N-(5'-Phospho-D-1'-ribulosylformimino)-5-amino-1-(5''-phospho-D-ribosyl)-4-imidazolecarboxamide + L-Glutamine <=> D-erythro-1-(Imidazol-4-yl)glycerol 3-phosphate + 1-(5'-Phosphoribosyl)-5-amino-4-imidazolecarboxamide + L-Glutamate (R04558, EC 4.3.2.10). Catalysed by imidazole glycerol-phosphate synthase subunit HisF: EUBELI_00886; imidazole glycerol-phosphate synthase subunit HisH: EUBELI_00885.
6) D-erythro-1-(Imidazol-4-yl)glycerol 3-phosphate => 3-(Imidazol-4-yl)-2-oxopropyl phosphate. D-erythro-1-(Imidazol-4-yl)glycerol 3-phosphate <=> 3-(Imidazol-4-yl)-2-oxopropyl phosphate + H2O (R03457, EC 4.2.1.19). Catalysed by imidazoleglycerol-phosphate dehydratase: EUBELI_01021.
7) 3-(Imidazol-4-yl)-2-oxopropyl phosphate <=> L-Histidinol phosphate. L-Histidinol phosphate + 2-Oxoglutarate <=> 3-(Imidazol-4-yl)-2-oxopropyl phosphate + L-Glutamate (R03243, EC 2.6.1.9). Catalysed by histidinol-phosphate aminotransferase: EUBELI_00629.
8) L-Histidinol phosphate => L-Histidinol. L-Histidinol phosphate + H2O <=> L-Histidinol + Orthophosphate (R03013, EC 3.1.3.15). Catalysed by histidinol-phosphatase (PHP family): EUBELI_01192.
9) L-Histidinol => L-Histidinal. L-Histidinol + NAD+ <=> L-Histidinal + NADH + H+ (R03012, EC 1.1.1.23). Catalysed by histidinol dehydrogenase: EUBELI_01022.
10) L-Histidinal => L-Histidine. L-Histidinal + H2O + NAD+ <=> L-Histidine + NADH + H+ (R01163, EC 1.1.1.23). Catalysed by histidinol dehydrogenase: EUBELI_01022.

Further reactions:
* Imidazole-4-acetaldehyde => Imidazole-4-acetate. Imidazole-4-acetaldehyde + NAD+ + H2O <=> Imidazole-4-acetate + NADH + H+ (R04065, EC 1.2.1.3). Catalysed by aldehyde dehydrogenase (NAD+): EUBELI_00427.

The pathway described above: Histidine metabolism - Eubacterium eligens
KEGG pathway eel00340
Class: Metabolism > Amino acid metabolism
